D-alanine biosynthesis in Ectopseudomonas chengduensis

Class: Amino-acid biosynthesis. Proteins placed by automatic annotation (unreviewed entries).

Sub-pathway: D-alanine from L-alanine
Step 1 of 1: alanine racemase (EC 5.1.1.1). Genes: SAMN05216576_101469 (A0A1G6IYH2), SAMN05216576_101893 (A0A1G6JWD5)
  L-alanine = D-alanine [RHEA:20249]
